NAD(+) biosynthesis in Clostridium frigidicarnis

Class: Cofactor biosynthesis. Proteins placed by automatic annotation (unreviewed entries).

Sub-pathway: iminoaspartate from L-aspartate (oxidase route)
Step 1 of 1: L-aspartate oxidase (EC 1.4.3.16). Genes: SAMN04488528_10767 (A0A1I1B812)
  L-aspartate + O2 = iminosuccinate + H2O2 [RHEA:25876]

Sub-pathway: nicotinate D-ribonucleotide from nicotinate
Step 1 of 1: nicotinate phosphoribosyltransferase (EC 6.3.4.21). Genes: SAMN04488528_100693 (A0A1I0WWX9)
  5-phospho-alpha-D-ribose 1-diphosphate + nicotinate + ATP + H2O = nicotinate beta-D-ribonucleotide + ADP + phosphate + diphosphate [RHEA:36163]

Sub-pathway: nicotinate D-ribonucleotide from quinolinate
Step 1 of 1: nicotinate-nucleotide diphosphorylase (carboxylating) (EC 2.4.2.19). Genes: SAMN04488528_10768 (A0A1I1B9N0)
  nicotinate beta-D-ribonucleotide + CO2 + diphosphate = quinolinate + 5-phospho-alpha-D-ribose 1-diphosphate + 2 H(+) [RHEA:12733]

Sub-pathway: deamido-NAD(+) from nicotinate D-ribonucleotide
Step 1 of 1: nicotinate-nucleotide adenylyltransferase (EC 2.7.7.18). Genes: nadD (SAMN04488528_101512, A0A1I0YWS9)
  nicotinate beta-D-ribonucleotide + ATP + H(+) = deamido-NAD(+) + diphosphate [RHEA:22860]

Sub-pathway: NAD(+) from deamido-NAD(+) (L-Gln route)
Step 1 of 1: NAD(+) synthase (glutamine-hydrolyzing) (EC 6.3.5.1). Genes: nadE (SAMN04488528_1004166, A0A1I0WAY2)
  deamido-NAD(+) + L-glutamine + ATP + H2O = L-glutamate + AMP + diphosphate + NAD(+) + H(+) [RHEA:24384]

Not placed at a step:
Other members. Genes: SAMN04488528_10766 (A0A1I1B9Z7)
